RNA degradation - Streptantibioticus cattleyicolor NRRL 8057 = DSM 46488
KEGG pathway scy03018
Organism: Streptantibioticus cattleyicolor NRRL 8057 = DSM 46488 (Prokaryotes > Bacteria > Actinomycetota > Streptantibioticus)
Genes are placed on KEGG's reference pathway by orthology. The organism may not use every step.
Class: Genetic Information Processing > Folding, sorting and degradation

## Genes
SCATT_16400: hypothetical protein [K08300; EC 3.1.26.12]
SCATT_20970: phosphopyruvate hydratase [K01689; EC 4.2.1.11]
SCATT_45040: polynucleotide phosphorylase/polyadenylase [K00962; EC 2.7.7.8]
SCATT_23140: ATP-dependent DNA helicase [K03654; EC 5.6.2.4]
SCATT_45830: ATP-dependent DNA helicase [K03654; EC 5.6.2.4]
SCATT_41660: transcription termination factor Rho [K03628]
SCATT_45120: metallo-beta-lactamase family hydrolase [K12574; EC 3.1.-.-]
SCATT_48160: beta-lactamase domain-containing protein [K12574; EC 3.1.-.-]
SCATT_33020: chaperone protein DnaK [K04043]
SCATT_51060: molecular chaperone DnaK [K04043]
SCATT_24290: hypothetical protein [K04077; EC 5.6.1.7]
SCATT_36410: hypothetical protein [K04077; EC 5.6.1.7]
SCATT_25590: polyphosphate kinase [K00937; EC 2.7.4.1]
SCATT_31290: RNA nucleotidyltransferase [K00970; EC 2.7.7.19]
